# Glycolysis / Gluconeogenesis - Alteromonas stellipolaris R10SW13
KEGG pathway aaw00010
Organism: Alteromonas stellipolaris R10SW13 (Prokaryotes > Bacteria > other Gammaproteobacteria > Alteromonas)
Derived from the reference map by orthology, which does not show that the pathway is active here.
Class: Metabolism > Carbohydrate metabolism

Glycolysis is the process of converting glucose into pyruvate and generating small amounts of ATP (energy) and NADH (reducing power). It is a central pathway that produces important precursor metabolites: six-carbon compounds of glucose-6P and fructose-6P and three-carbon compounds of glycerone-P, glyceraldehyde-3P, glycerate-3P, phosphoenolpyruvate, and pyruvate. Acetyl-CoA, another important precursor metabolite, is produced by oxidative decarboxylation of pyruvate. When the enzyme genes of this pathway are examined in completely sequenced genomes, the reaction steps of three-carbon compounds from glycerone-P to pyruvate form a conserved core module, which is found in almost all organisms and which sometimes contains operon structures in bacterial genomes. Gluconeogenesis is a synthesis pathway of glucose from noncarbohydrate precursors. It is essentially a reversal of glycolysis with minor variations of alternative paths.

## Glycolysis (Embden-Meyerhof pathway), glucose => pyruvate (module M00001, complete in this genome)
Step 1: alpha-D-Glucose => alpha-D-Glucose 6-phosphate. ATP + alpha-D-Glucose <=> ADP + alpha-D-Glucose 6-phosphate (R01786, EC 2.7.1.2). Catalysed by glucokinase: glk (AVL56_11975).
Step 2: alpha-D-Glucose 6-phosphate <=> D-Fructose 6-phosphate (R13199, EC 5.3.1.9). Catalysed by glucose-6-phosphate isomerase: AVL56_15510.
Step 3: D-Fructose 6-phosphate => D-Fructose 1,6-bisphosphate. ATP + D-Fructose 6-phosphate <=> ADP + D-Fructose 1,6-bisphosphate (R00756, EC 2.7.1.11). Catalysed by 6-phosphofructokinase 1: AVL56_10530.
Step 4: D-Fructose 1,6-bisphosphate <=> Glycerone phosphate + D-Glyceraldehyde 3-phosphate (R01068, EC 4.1.2.13). Catalysed by fructose-bisphosphate aldolase, class I: AVL56_04045.
Step 5: Glycerone phosphate <=> D-Glyceraldehyde 3-phosphate. D-Glyceraldehyde 3-phosphate <=> Glycerone phosphate (R01015, EC 5.3.1.1). Catalysed by triosephosphate isomerase (TIM): AVL56_06390.
Step 6: D-Glyceraldehyde 3-phosphate <=> 3-Phospho-D-glyceroyl phosphate. D-Glyceraldehyde 3-phosphate + Orthophosphate + NAD+ <=> 3-Phospho-D-glyceroyl phosphate + NADH + H+ (R01061, EC 1.2.1.12). Catalysed by glyceraldehyde 3-phosphate dehydrogenase (phosphorylating): AVL56_11925, AVL56_11960.
Step 7: 3-Phospho-D-glyceroyl phosphate <=> 3-Phospho-D-glycerate. ATP + 3-Phospho-D-glycerate <=> ADP + 3-Phospho-D-glyceroyl phosphate (R01512, EC 2.7.2.3). Catalysed by phosphoglycerate kinase: AVL56_04040.
Step 8: 3-Phospho-D-glycerate <=> 2-Phospho-D-glycerate. 2-Phospho-D-glycerate <=> 3-Phospho-D-glycerate (R01518, EC 5.4.2.11). Catalysed by 2,3-bisphosphoglycerate-dependent phosphoglycerate mutase: gpmA (AVL56_01685).
Step 9: 2-Phospho-D-glycerate <=> Phosphoenolpyruvate. 2-Phospho-D-glycerate <=> Phosphoenolpyruvate + H2O (R00658, EC 4.2.1.11). Catalysed by enolase 1/2/3: eno (AVL56_04555).
Step 10: Phosphoenolpyruvate => Pyruvate. ATP + Pyruvate <=> ADP + Phosphoenolpyruvate (R00200, EC 2.7.1.40). Catalysed by pyruvate kinase: AVL56_12000.

## Gluconeogenesis, oxaloacetate => fructose-6P (module M00003, complete in this genome)
Step 1: Oxaloacetate => Phosphoenolpyruvate. ATP + Oxaloacetate <=> ADP + Phosphoenolpyruvate + CO2 (R00341, EC 4.1.1.49). Catalysed by phosphoenolpyruvate carboxykinase (ATP): AVL56_19130.
Step 2: Phosphoenolpyruvate <=> 2-Phospho-D-glycerate. Reaction R00658 (eno), as in step 9 of module M00001.
Step 3: 2-Phospho-D-glycerate <=> 3-Phospho-D-glycerate. Reaction R01518 (gpmA), as in step 8 of module M00001.
Step 4: 3-Phospho-D-glycerate <=> 3-Phospho-D-glyceroyl phosphate. Reaction R01512 (AVL56_04040), as in step 7 of module M00001.
Step 5: 3-Phospho-D-glyceroyl phosphate <=> D-Glyceraldehyde 3-phosphate. Reaction R01061 (AVL56_11925, AVL56_11960), as in step 6 of module M00001.
Step 6: D-Glyceraldehyde 3-phosphate <=> Glycerone phosphate. Reaction R01015 (AVL56_06390), as in step 5 of module M00001.
Step 7: Glycerone phosphate + D-Glyceraldehyde 3-phosphate <=> D-Fructose 1,6-bisphosphate. Reaction R01068 (AVL56_04045), as in step 4 of module M00001.
Step 8: D-Fructose 1,6-bisphosphate => D-Fructose 6-phosphate. D-Fructose 1,6-bisphosphate + H2O <=> D-Fructose 6-phosphate + Orthophosphate (R00762, EC 3.1.3.11). Catalysed by fructose-1,6-bisphosphatase I: AVL56_01130.

## Pyruvate oxidation, pyruvate => acetyl-CoA (module M00307, complete in this genome)
Step 1: Pyruvate + Thiamin diphosphate => 2-(alpha-Hydroxyethyl)thiamine diphosphate. Pyruvate + Thiamin diphosphate <=> 2-(alpha-Hydroxyethyl)thiamine diphosphate + CO2 (R00014, EC 1.2.4.1). Catalysed by pyruvate dehydrogenase E1 component: aceE (AVL56_15175).
Step 2: 2-(alpha-Hydroxyethyl)thiamine diphosphate + Enzyme N6-(lipoyl)lysine <=> [Dihydrolipoyllysine-residue acetyltransferase] S-acetyldihydrolipoyllysine + Thiamin diphosphate (R03270, EC 1.2.4.1). Catalysed by pyruvate dehydrogenase E1 component: aceE.
Step 3: [Dihydrolipoyllysine-residue acetyltransferase] S-acetyldihydrolipoyllysine <=> Acetyl-CoA + Enzyme N6-(dihydrolipoyl)lysine. Acetyl-CoA + Enzyme N6-(dihydrolipoyl)lysine <=> CoA + [Dihydrolipoyllysine-residue acetyltransferase] S-acetyldihydrolipoyllysine (R02569, EC 2.3.1.12). Catalysed by pyruvate dehydrogenase E2 component (dihydrolipoyllysine-residue acetyltransferase): aceF (AVL56_15170).
- Alternative to steps 1-3: Pyruvate => Acetyl-CoA. Pyruvate + CoA + NAD+ <=> Acetyl-CoA + CO2 + NADH + H+ (R00209, EC 1.2.1.104). Catalysed by pyruvate dehydrogenase E1 component: aceE; dihydrolipoyl dehydrogenase: AVL56_15165; pyruvate dehydrogenase E2 component (dihydrolipoyllysine-residue acetyltransferase): aceF.
Step 4: Enzyme N6-(dihydrolipoyl)lysine <=> Enzyme N6-(lipoyl)lysine. Enzyme N6-(dihydrolipoyl)lysine + NAD+ <=> Enzyme N6-(lipoyl)lysine + NADH + H+ (R07618, EC 1.8.1.4). Catalysed by dihydrolipoyl dehydrogenase: AVL56_15165.

## Further reactions
- alpha-D-Glucose <=> beta-D-Glucose (R01602, EC 5.1.3.3). Catalysed by aldose 1-epimerase: AVL56_01185.
- beta-D-Glucose => beta-D-Glucose 6-phosphate. ATP + beta-D-Glucose <=> ADP + beta-D-Glucose 6-phosphate (R01600, EC 2.7.1.2). Catalysed by glucokinase: glk.
- alpha-D-Glucose 6-phosphate <=> beta-D-Glucose 6-phosphate (R02739, EC 5.1.3.15, 5.3.1.9). Catalysed by glucose-6-phosphate 1-epimerase: AVL56_11965; glucose-6-phosphate isomerase: AVL56_15510.
- alpha-D-Glucose 6-phosphate <=> beta-D-Fructose 6-phosphate (R02740, EC 5.3.1.9). Catalysed by glucose-6-phosphate isomerase: AVL56_15510.
- Pyruvate <=> Phosphoenolpyruvate. ATP + Pyruvate + H2O <=> AMP + Phosphoenolpyruvate + Orthophosphate (R00199, EC 2.7.9.2). Catalysed by pyruvate, water dikinase: AVL56_06770.
- Acetate => Acetyl-CoA. ATP + Acetate + CoA <=> AMP + Diphosphate + Acetyl-CoA (R00235, EC 6.2.1.1). Catalysed by acetyl-CoA synthetase: AVL56_17090.
- Acetaldehyde <=> Acetate. Acetaldehyde + NAD+ + H2O <=> Acetate + NADH + H+ (R00710, EC 1.2.1.3). Catalysed by aldehyde dehydrogenase (NAD+): AVL56_02395.
- Ethanol <=> Acetaldehyde. Ethanol + NADP+ <=> Acetaldehyde + NADPH + H+ (R00746, EC 1.1.1.2). Catalysed by alcohol/geraniol dehydrogenase (NADP+): AVL56_07890.
- Ethanol <=> Acetaldehyde. Ethanol + NAD+ <=> Acetaldehyde + NADH + H+ (R00754, EC 1.1.1.1). Catalysed by S-(hydroxymethyl)glutathione dehydrogenase / alcohol dehydrogenase: AVL56_15540.
- D-Glucose 1-phosphate <=> alpha-D-Glucose 6-phosphate (R00959, EC 5.4.2.2). Catalysed by phosphoglucomutase: AVL56_07760.
- D-Glucose => alpha-D-Glucose 6-phosphate. Protein N(pi)-phospho-L-histidine + D-Glucose <=> Protein histidine + alpha-D-Glucose 6-phosphate (R02738, EC 2.7.1.199). Catalysed by sugar PTS system EIIA component: AVL56_07710.
- Salicin => Salicin 6-phosphate. Protein N(pi)-phospho-L-histidine + Salicin <=> Protein histidine + Salicin 6-phosphate (R04394, EC 2.7.1.-). Catalysed by sugar PTS system EIIA component: AVL56_07710.
- Arbutin => Arbutin 6-phosphate. Protein N(pi)-phospho-L-histidine + Arbutin <=> Protein histidine + Arbutin 6-phosphate (R05132, EC 2.7.1.-). Catalysed by sugar PTS system EIIA component: AVL56_07710.

## Compounds on the reference map, across all species
Pyruvate; Acetyl-CoA; D-Glucose; Acetate; Oxaloacetate; Thiamin diphosphate; Phosphoenolpyruvate; Acetaldehyde; D-Fructose 6-phosphate; D-Glucose 1-phosphate; Glycerone phosphate; D-Glyceraldehyde 3-phosphate; (S)-Lactate; 3-Phospho-D-glycerate; beta-D-Glucose; 3-Phospho-D-glyceroyl phosphate; alpha-D-Glucose; D-Fructose 1,6-bisphosphate; Ethanol; 2-Phospho-D-glycerate; alpha-D-Glucose 6-phosphate; 2,3-Bisphospho-D-glycerate; beta-D-Glucose 6-phosphate; Salicin; 2-(alpha-Hydroxyethyl)thiamine diphosphate; Arbutin; Arbutin 6-phosphate; Salicin 6-phosphate; Enzyme N6-(lipoyl)lysine; Enzyme N6-(dihydrolipoyl)lysine; [Dihydrolipoyllysine-residue acetyltransferase] S-acetyldihydrolipoyllysine

## Modules complete in this genome
- Glycolysis, core module involving three-carbon compounds (M00002)
- Gluconeogenesis, oxaloacetate => fructose-6P (M00003)
- Glycolysis (Embden-Meyerhof pathway), glucose => pyruvate (M00001)
- Pyruvate oxidation, pyruvate => acetyl-CoA (M00307)

## Related pathways
- Citrate cycle (TCA cycle); Pentose phosphate pathway; Starch and sucrose metabolism; Pyruvate metabolism; Propanoate metabolism; Carbon fixation by Calvin cycle
